A KEGG organism pathway
Organism: Thalassotalea sp. HSM 43 (Prokaryotes > Bacteria > other Gammaproteobacteria > Thalassotalea)
Genes are placed on KEGG's reference pathway by orthology. The organism may not use every step.

Interactions and regulation (reference wiring, genes placed by orthology):
- Key: -> activation, -| inhibition, => induced expression, =| repressed expression, --- binding, -+- dissociation, ..> indirect effect, -/- lost interaction, ... state change.
- C18G peptide -> E2K93_08320 [phoQ]
- E2K93_08320 [phoQ] -> E2K93_08315 [phoP]
- E2K93_13370 [sapA] --- E2K93_13365 [sapB]
- E2K93_09550 [cpxA] -> E2K93_09555 [cpxR]
- E2K93_09555 [cpxR] => E2K93_09740 [amiABC]; E2K93_04995 [ldtA_B_C_E]; E2K93_13945 [degP]/E2K93_09925 [degP]; E2K93_07670 [dsbA]; E2K93_12300 [PPIA]/E2K93_08880 [PPIA]
- E2K93_13355 [sapD] --- E2K93_13365 [sapB]
- E2K93_13350 [sapF] --- E2K93_13360 [sapC]
- E2K93_06060 [acrA] group (E2K93_06060 [acrA], E2K93_05955 [acrA], E2K93_13000 [acrA], E2K93_14010 [acrA], E2K93_10115 [acrA], E2K93_17325 [acrA], E2K93_14570 [acrA]) --- E2K93_04385 [acrB] group (E2K93_04385 [acrB], E2K93_13005 [acrB], E2K93_14015 [acrB], E2K93_10120 [acrB])
- the complex of E2K93_06060 [acrA] group + E2K93_04385 [acrB] group --- tolC
- lpxA -> KDO2-lipid A

Genes:
- E2K93_08320: HAMP domain-containing protein [K07637; EC 2.7.13.3]
- E2K93_08315: response regulator transcription factor [K07660]
- E2K93_13370: ABC transporter substrate-binding protein [K19226]
- E2K93_13365: ABC transporter permease subunit [K19227]
- E2K93_13360: ABC transporter permease subunit [K19228]
- E2K93_13355: ATP-binding cassette domain-containing protein [K19229]
- E2K93_13350: ATP-binding cassette domain-containing protein [K19230]
- E2K93_09550: HAMP domain-containing protein [K07640; EC 2.7.13.3]
- E2K93_09555: response regulator transcription factor [K07662]
- E2K93_09740: AMIN domain-containing protein [K01448; EC 3.5.1.28]
- E2K93_04995: LysM peptidoglycan-binding domain-containing protein [K19236]
- E2K93_13945: trypsin-like serine protease [K04771; EC 3.4.21.107]
- E2K93_09925: serine protease [K04771; EC 3.4.21.107]
- E2K93_07670: thiol:disulfide interchange protein DsbA/DsbL [K03673; EC 1.8.4.15]
- E2K93_12300: peptidyl-prolyl cis-trans isomerase [K03767; EC 5.2.1.8]
- E2K93_08880: peptidylprolyl isomerase [K03767; EC 5.2.1.8]
- E2K93_06060: efflux RND transporter periplasmic adaptor subunit [K03585]
- E2K93_05955: efflux RND transporter periplasmic adaptor subunit [K03585]
- E2K93_13000: efflux RND transporter periplasmic adaptor subunit [K03585]
- E2K93_14010: efflux RND transporter periplasmic adaptor subunit [K03585]
- E2K93_10115: efflux RND transporter periplasmic adaptor subunit [K03585]
- E2K93_17325: biotin/lipoyl-binding protein [K03585]
- E2K93_14570: HlyD family efflux transporter periplasmic adaptor subunit [K03585]
- E2K93_04385: efflux RND transporter permease subunit [K18138]
- E2K93_13005: efflux RND transporter permease subunit [K18138]
- E2K93_14015: multidrug efflux RND transporter permease subunit [K18138]
- E2K93_10120: multidrug efflux RND transporter permease subunit [K18138]
- tolC (E2K93_11600): outer membrane channel protein TolC [K12340]
- lpxA (E2K93_14685): acyl-ACP--UDP-N-acetylglucosamine O-acyltransferase [K00677; EC 2.3.1.129]

This pathway is Cationic antimicrobial peptide (CAMP) resistance - Thalassotalea sp. HSM 43.
KEGG pathway tht01503
Class: Human Diseases > Drug resistance: antimicrobial
